Organism: Spinactinospora alkalitolerans. Proteins placed by automatic annotation (unreviewed entries).

Sub-pathway: L-valine from pyruvate
Step 1 of 4: acetolactate synthase (EC 2.2.1.6). Genes: HDA32_000982 (A0A852TSM6), HDA32_000983 (A0A852TSY9)
  2 pyruvate + H(+) = (2S)-2-acetolactate + CO2 [RHEA:25249]
Step 2 of 4: ketol-acid reductoisomerase (NADP(+)) (EC 1.1.1.86); ketol-acid reductoisomerase [NAD(P)(+)] (EC 1.1.1.383). Genes: ilvC (HDA32_000984, A0A852TUS9)
  (2R)-2,3-dihydroxy-3-methylbutanoate + NADP(+) = (2S)-2-acetolactate + NADPH + H(+) [RHEA:22068]
  (2R,3R)-2,3-dihydroxy-3-methylpentanoate + NADP(+) = (S)-2-ethyl-2-hydroxy-3-oxobutanoate + NADPH + H(+) [RHEA:13493]
Step 3 of 4: dihydroxy-acid dehydratase (EC 4.2.1.9). Genes: ilvD (HDA32_001421, A0A852TRV2)
  (2R)-2,3-dihydroxy-3-methylbutanoate = 3-methyl-2-oxobutanoate + H2O [RHEA:24809]
  (2R,3R)-2,3-dihydroxy-3-methylpentanoate = (S)-3-methyl-2-oxopentanoate + H2O [RHEA:27694]
Step 4 of 4: branched-chain-amino-acid transaminase (EC 2.6.1.42). Genes: HDA32_000988 (A0A852TPI6)
  L-leucine + 2-oxoglutarate = 4-methyl-2-oxopentanoate + L-glutamate [RHEA:18321]
  L-valine + 2-oxoglutarate = 3-methyl-2-oxobutanoate + L-glutamate [RHEA:24813]
  L-isoleucine + 2-oxoglutarate = (S)-3-methyl-2-oxopentanoate + L-glutamate [RHEA:24801]

Pathway: L-valine biosynthesis (amino-acid biosynthesis) in Spinactinospora alkalitolerans.
